# AT5G63260 targets

Organism: Arabidopsis thaliana
Source: PlantRegMap

Targets with a motif in open or footprinted chromatin (437):
ABCB11, ADCL, AGL65, ALMT9, alpha-ADR, APD2, ARF2, ARI13, AT1G01840, AT1G02160, AT1G02260, AT1G02620, AT1G04810, AT1G04990, AT1G07990, AT1G09645, AT1G10020, AT1G11010, AT1G11020, AT1G12775, AT1G13380, AT1G14460, AT1G14820, AT1G15757, AT1G16840,
AT1G18382, AT1G18745, AT1G19060, AT1G20750, AT1G20760, AT1G20800, AT1G20810, AT1G22520, AT1G22610, AT1G23000, AT1G23560, AT1G26580, AT1G27150, AT1G27290, AT1G27520, AT1G30080, AT1G30660, AT1G30690, AT1G31772, AT1G33265, AT1G34040, AT1G35255, AT1G45160, AT1G45165, AT1G47610,
AT1G48170, AT1G49170, AT1G49840, AT1G49850, AT1G49900, AT1G50930, AT1G52565, AT1G53935, AT1G54420, AT1G54730, AT1G59570, AT1G61480, AT1G62030, AT1G63820, AT1G63830, AT1G64300, AT1G64700, AT1G66070, AT1G68430, AT1G68820, AT1G69572, AT1G69790, AT1G69910, AT1G69980, AT1G70220,
AT1G72070, AT1G74360, AT1G74630, AT1G75570, AT1G75740, AT1G75810, AT1G77060, AT1G77580, AT1G78110, AT1G78880, AT1G78882, AT1G78890, AT1G80910, AT2G01275, AT2G03230, AT2G07739, AT2G07764, AT2G15830, AT2G16245, AT2G16460, AT2G17060, AT2G18860, AT2G18910, AT2G20320, AT2G24230,
AT2G24395, AT2G24550, AT2G25790, AT2G33360, AT2G33435, AT2G34150, AT2G36290, AT2G36550, AT2G36835, AT2G37100, AT2G37110, AT2G37520, AT2G37530, AT2G38970, AT2G39170, AT2G39670, AT2G41040, AT2G41190, AT2G43110, AT2G44210, AT2G44430, AT2G46200, AT2G47780, AT2G48000, AT3G01300,
AT3G01660, AT3G01740, AT3G02530, AT3G02820, AT3G03040, AT3G03240, AT3G04545, AT3G07115, AT3G07190, AT3G09000, AT3G09440, AT3G10610, AT3G11350, AT3G11810, AT3G11880, AT3G13440, AT3G14910, AT3G15380, AT3G16700, AT3G17640, AT3G18860, AT3G20260, AT3G20270, AT3G21120, AT3G24518,
AT3G24610, AT3G26560, AT3G27870, AT3G43230, AT3G44690, AT3G46770, AT3G48115, AT3G49410, AT3G52470, AT3G52920, AT3G53430, AT3G53440, AT3G54290, AT3G54500, AT3G55430, AT3G56200, AT3G58450, AT3G59110, AT3G59350, AT3G59695, AT3G59910, AT3G60690, AT3G62200, AT4G00940, AT4G11440,
AT4G11910, AT4G12710, AT4G13630, AT4G14320, AT4G14330, AT4G14620, AT4G14622, AT4G14780, AT4G15160, AT4G17085, AT4G17250, AT4G17765, AT4G19010, AT4G19180, AT4G20000, AT4G21215, AT4G24590, AT4G25890, AT4G26460, AT4G29480, AT4G30830, AT4G32140, AT4G32350, AT4G32360, AT4G32460,
AT4G33440, AT4G34600, AT4G35070, AT4G35500, AT4G37550, AT4G39900, AT5G01200, AT5G01460, AT5G03330, AT5G05365, AT5G05510, AT5G05520, AT5G06210, AT5G06330, AT5G08110, AT5G08540, AT5G09800, AT5G10190, AT5G12890, AT5G15790, AT5G16590, AT5G18260, AT5G18490, AT5G18700, AT5G18710,
AT5G19510, AT5G20100, AT5G22210, AT5G25040, AT5G25240, AT5G25580, AT5G26710, AT5G28000, AT5G35200, AT5G35690, AT5G38640, AT5G40190, AT5G40470, AT5G41060, AT5G41560, AT5G41605, AT5G41620, AT5G45190, AT5G45745, AT5G46150, AT5G47455, AT5G47540, AT5G48630, AT5G49220, AT5G49280,
AT5G49350, AT5G49448, AT5G49470, AT5G50780, AT5G51880, AT5G52070, AT5G53480, AT5G54880, AT5G55860, AT5G56530, AT5G56880, AT5G57210, AT5G58030, AT5G59020, AT5G59450, AT5G59700, AT5G61120, AT5G62770, AT5G64250, AT5G64430, AT5G65000, AT5G65005, AT5G65260, AT5G66050, AT5G66560,
AT5G66900, ATG8H, AtVEX1, ATX1, AUG4, B160, BBX17, bHLH104, bHLH115, BMY3, BOP2, BRH1, BRM, BUBR1, BXL1, bZIP1, CAM4, CAP1, CCR1, CDKB2;2, CIA2, CID12, CIL, CIPK17, CIPK5,
CMT2, CPSUFE, CRCK2, CT-BMY, CYP705A12, CYP705A21, CYP71B19, CYTC-1, DAZ2, DBP1, DEG9, DFC, DiT2.2, DL1, DML2, DREB19, DSEL, DUR, ECIP1, EDA16, EIF2 GAMMA, EMB1135, EMB3120, EX2, EXO70H7,
EXPA9, FH6, FIP1[V], FLD, FT1, GAMMA-TIP, GATA1, GDU4, GLIP2, GLR2.8, GLYI8, GSL8, GSTU22, HAE, HAP13, HDG7, HLECRK, HOS1, HR1, HSFC1, Hsp70-15, HTA13, IAA11, ICK3, IDN2,
IQD23, JAZ10, JMJD5, KAC1, KICP-02, LACS9, LOS4, LPAT5, LpxK, MEE44, MEF3, MEMB11, MGL, MGT1, MIR166a, MNS2, MPK2, MPK7, MSI2, MUM2, MYB12, MYB6, MYB68, NAC080, NADP-ME2,
NAP1;3, NET1D, NHL3, NPC4, NRP1, NRPD1A, NRPE7, NUDT7, NUDX27, PAP18, PBP1, PGSIP7, PHV, PIRL1, PLDALPHA1, PLE, PPa2, PPAN, PPD1, PRA1.A3, PSK2, PUP11, PUR7, RAB18, RABA1c,
RABA4a, RKF3, RLK902, RLP57, RPK1, RUL1, SAT32, SBE2.2, SCAB1, SCL30, SEC8, SGA2, SGR9, SIB1, SK13, SKP2A, SLD2, SNAP33, SOB5, SP1L2, SPI, SPK1, ST2B, SUO, TIP,
TTN10, TUB7, UBP15, UKL4, UPL5, VAMP721, VAMP728, VAR3, WIH3, WRKY15, XBAT34, XTR6
